Organism: Bacteroides ovatus ATCC 8483
Category: Metabolite Pathway / Metabolic
Propagated by homology from SMP0002044

## Description
The degradation of N-acetylneuraminate begins with its incorporation into the cytosol through a hydrogen symporter. Once inside the cytosol it is degraded by a N-acetylneuraminate lyase resulting in a release of a pyruvic acid and N-acetymannosamine. The latter compound is phosphorylated by an ATP driven N-Acetylmannosamine kinase resulting in the release of an ADP, a hydrogen ion and a N-Acetyl-D-mannosamine 6-phosphate. This phosphorylated compound is then metabolized by a putative N-acetylmannosamine-6-phosphate 2-epimerase resulting in the release of a N-Acetyl-D-glucosamine 6-phosphate. This compound is then deacetylated through a N-acetylglucosamine-6-phosphate deacetylase resulting in the release of an Acetic acid and a glucosamine 6-phosphate This compound can then be deaminated through a glucosamine-6-phosphate deaminase resulting in the release of an ammonium and a beta-D-fructofuranose 6-phosphate which can then be incorporated into the glycolysis pathway.

## Reactions among these elements
1. Glucosamine 6-phosphate => D-glucosamine 6-phosphate

## Compounds and other labels in the diagram
Acetic acid; Adenosine diphosphate; Adenosine triphosphate; Ammonium; D-glucosamine 6-phosphate; Glucosamine 6-phosphate; Hydrogen Ion; N-Acetyl-D-Glucosamine 6-Phosphate; N-Acetyl-D-mannosamine 6-phosphate; N-Acetylmannosamine; N-Acetylneuraminic acid; Pyruvic acid; Water; β-D-fructofuranose 6-phosphate

Pathway: N-Acetylneuraminate, N-Acetylmannosamine, and N-Acetylglucosamine Degradation (SMP0470519)